# itga3b
Organism: Danio rerio

Ligands in cell-cell communication lists:
1. adam9b: listed by ConnectomeDB2025; inferred from the human pair; PMID 15361064
2. cspg4: listed by ConnectomeDB2025; inferred from the human pair; PMID 15181153
3. fn1b: listed by ConnectomeDB2025; inferred from the human pair; PMID 26318455
4. lama3: listed by ConnectomeDB2025; inferred from the human pair; PMID 16413178, 16571677, 23236172
5. lama4: listed by ConnectomeDB2025; inferred from the human pair; PMID 12454288
6. lama5: listed by ConnectomeDB2025; inferred from the human pair; PMID 16413178, 9624186
7. lamb1a: listed by ConnectomeDB2025; inferred from the human pair; PMID 9624186
8. lamb3: listed by ConnectomeDB2025; inferred from the human pair; PMID 16413178, 2032285
9. lamc1 (Laminin subunit gamma-1): listed by ConnectomeDB2025; inferred from the human pair; PMID 9624186
10. lamc2: listed by ConnectomeDB2025; inferred from the human pair; PMID 16413178, 9624186
11. lgals8b: listed by ConnectomeDB2025; inferred from the human pair; PMID 10852818
12. nid1b: listed by ConnectomeDB2025; inferred from the human pair; PMID 1527019
13. reln: listed by ConnectomeDB2025; inferred from the human pair; PMID 10939329
14. thbs1a: listed by ConnectomeDB2025; inferred from the human pair; PMID 10196234
15. timp2a: listed by ConnectomeDB2025; inferred from the human pair; PMID 12887919, 16326706